Organism: Sorghum bicolor
Source: MapMan bin assignment (PLAZA 5.0)

Genes assigned to this bin (1):
- LOC8082636 (protein DGS1, mitochondrial)

MapMan bin: Lipid metabolism > glycerolipid biosynthesis > phosphatidylethanolamine > mitochondrial phosphatidylserine decarboxylation pathway > membrane juxtaposition-dependent route > MICOS complex > component DGS1
Identifier: 5.2.4.3.2.1.3
Parent bin: Lipid metabolism > glycerolipid biosynthesis > phosphatidylethanolamine > mitochondrial phosphatidylserine decarboxylation pathway > membrane juxtaposition-dependent route > MICOS complex
